UMP biosynthesis via de novo pathway in Flavobacterium cerinum

Class: Pyrimidine metabolism. Proteins placed by automatic annotation (unreviewed entries).

Sub-pathway: (S)-dihydroorotate from bicarbonate
Step 1 of 3: carbamoyl-phosphate synthase (glutamine-hydrolyzing) (EC 6.3.5.5); glutaminase (EC 3.5.1.2). Genes: carA (EPI11_03745, A0A3S4T2X9)
  hydrogencarbonate + L-glutamine + 2 ATP + H2O = carbamoyl phosphate + L-glutamate + 2 ADP + phosphate + 2 H(+) [RHEA:18633]
  L-glutamine + H2O = L-glutamate + NH4(+) [RHEA:15889]
Step 2 of 3: aspartate carbamoyltransferase (EC 2.1.3.2). Genes: pyrB (EPI11_13710, A0A444H0N4)
  carbamoyl phosphate + L-aspartate = N-carbamoyl-L-aspartate + phosphate + H(+) [RHEA:20013]

Sub-pathway: orotate from (S)-dihydroorotate (quinone route)
Step 1 of 1: dihydroorotate dehydrogenase (quinone) (EC 1.3.5.2). Genes: pyrD (EPI11_06545, A0A3S3QT63)
  (S)-dihydroorotate + a quinone = orotate + a quinol [RHEA:30187]

Sub-pathway: UMP from orotate
Step 1 of 2: orotate phosphoribosyltransferase (EC 2.4.2.10). Genes: pyrE (EPI11_06890, A0A3S3U1S8)
  orotidine 5'-phosphate + diphosphate = orotate + 5-phospho-alpha-D-ribose 1-diphosphate [RHEA:10380]
Step 2 of 2: orotidine-5'-phosphate decarboxylase (EC 4.1.1.23). Genes: pyrF (EPI11_16045, A0A3S3TT10)
  orotidine 5'-phosphate + H(+) = UMP + CO2 [RHEA:11596]
